A KEGG organism pathway
Organism: Galeopterus variegatus (Sunda flying lemur) (Eukaryotes > Animals > Mammals > Dermoptera)
The steps and any description are KEGG's general ones. This genome's genes are matched to them by orthology.

## Interactions and regulation (reference wiring, genes placed by orthology)
Angiotensin II activates AGTR1.
103607293 [ACE2] has lost its interaction with Angiotensin (1-7).
Angiotensin (1-7) has lost its interaction with MAS1.
CYBB activates Superoxide/Hydrogen peroxide.
Superoxide/Hydrogen peroxide activates NFKB1/RELA.
NFKB1/RELA induces expression of TNF, IL6, IL1B, IL12A/IL12B, MMP3, 103610223 [MMP1], 103592069 [CCL2]/103592070 [CCL2] and CXCL8.
TNF activates TNFRSF1A.
TNFRSF1A indirectly activates NFKBIA/NFKBIB.
HBEGF activates EGFR/103604776 [EGFR].
ADAM17 activates TNF, HBEGF and IL6R.
RNA has lost its interaction with the complex of RPS2 group (RPS2, RPS3, RPS4X, RPS5, RPS6, RPS8, RPS9, RPS10, RPS11, RPS12, RPS13, RPS14, RPS15, RPS15A, RPS16, RPS17, RPS18, RPS20, RPS21, RPS23, RPS25, RPS26, RPS27L, RPS27, RPS27A, RPS29, FAU, RPSA, 103609647 [RP-S3Ae], 103589526 [RP-S3Ae], 103606182 [RP-S3Ae], 103610692 [RP-S6e], 103581274 [RP-S7e], 103581776 [RP-S7e], 103586088 [RP-S19e], 103586110 [RP-S19e], 103586953 [RP-S24e], 103596823 [RP-S26e], 103583697 [RP-S26e], 103592047 [RP-S26e]) + RPL3L group (RPL3L, RPL3, RPL4, RPL5, RPL6, RPL7, RPL7A, RPL8, RPL9, RPL10, RPL10A, RPL11, RPL13, RPL13A, RPL14, RPL15, RPL17, RPL18, RPL18A, RPL19, RPL21, RPL22L1, RPL23, RPL23A, RPL24, RSL24D1, RPL26, RPL27, RPL27A, RPL28, RPL29, RPL30, RPL31, RPL32, RPL34, RPL35, RPL35A, RPL36, RPL37, RPL37A, RPL38, UBA52, RPL36AL, RPL36A, RPLP0, RPLP2, 103596657 [RP-L5e], 103591710 [RP-L5e], 103582797 [RP-L10e], 103604965 [RP-L11e], 103605835 [RP-L13Ae], 103602890 [RP-L15e], 103607834 [RP-L17e], 103584233 [RP-L21e], 103585901 [RP-L22e], 103585907 [RP-L22e], 103610587 [RP-L23Ae], 103584933 [RP-L24e], 103595095 [RP-L26e], 103600803 [RP-L26e], 103608629 [RP-L26e], 103603383 [RP-L27Ae], 103583244 [RP-L28e], 103606478 [RP-L29e], 103582975 [RP-L35Ae], 103582851 [RP-L37Ae], 103599357 [RP-L37Ae], 103601437 [RP-L44e], 103608727 [RP-L44e], 103590026 [RP-L44e], 103584970 [RP-L44e], 103608202 [RP-L44e], 103582355 [RP-LP1], 103589778 [RP-LP1], 103603928 [RP-LP1], 103598257 [RP-LP1]).
IL6 activates IL6R.
IL6R activates IL6ST.
IL6ST activates JAK1.
JAK1 activates 103595356 [STAT3].
103595356 [STAT3] activates NFKB1/RELA.
IL6 activates the complex of IL6R + IL6ST.
The complex of IL6R + IL6ST activates JAK1.
103609769 [IGH] group (103609769 [IGH], 103583500 [IGH], 103606671 [IGH], 103607357 [IGH]) binds FCGR2A.
FCGR2A activates SYK.
FCGR2A indirectly activates MAPK1 group (MAPK1, MAPK3, MAPK13, MAPK14, MAPK12, MAPK11).
SYK activates PIK3CD group (PIK3CD, PIK3CA, PIK3CB, PIK3R3, PIK3R2, PIK3R1) and PLCG1/PLCG2.
PLCG1/PLCG2 activates Diacylglycerol.
Diacylglycerol activates PRKCA group (PRKCA, PRKCB, PRKCG, 103583388 [PRKCG]).
TLR4 activates MYD88.
MYD88 activates IRAK1/IRAK4.
IRAK1/IRAK4 activates TRAF6.
TRAF6 activates the complex of MAP3K7 + TAB2.
TLR7/TLR8 activates IRAK1/IRAK4.
TLR3 activates TRAF3.
TRAF3 activates the complex of IKBKE + TBK1.
The complex of IKBKE + TBK1 activates IRF3 by phosphorylation.
IRF3 induces expression of 103598039 [IFNA] group (103598039 [IFNA], 103598040 [IFNA], 103598043 [IFNA], 103598044 [IFNA]) and 103609847 [IFNB]/103609850 [IFNB]/103584029 [IFNB].
MAP3K7 indirectly activates MAPK8 group (MAPK8, MAPK9, 103582610 [JNK], 103603521 [JNK]).
MAP3K7 activates CHUK/IKBKB/IKBKG by phosphorylation.
MAPK8 group activates JUN/FOS by phosphorylation.
CHUK/IKBKB/IKBKG phosphorylates NFKBIB/NFKBIA.
NFKB1/RELA induces expression of NLRP3.
ISG15 binds IFIH1.
IFIH1 activates MAVS.
MAVS activates TRAF3.
RIGI activates MAVS.
CASP1 activates IL1B.
ISG15 binds IRF3.
CGAS activates Cyclic GMP-AMP.
Cyclic GMP-AMP activates STING1/103584100 [STING1].
STING1/103584100 [STING1] binds TBK1.
TBK1 activates IRF3.
IFNAR1/IFNAR2 binds JAK1/TYK2.
JAK1/TYK2 activates STAT1 and STAT2 by phosphorylation.
STAT2 binds IRF9.
IRF9 induces expression of ADAR, OAS1/OAS3/OAS2, MX2/MX1 and EIF2AK2.
STAT1 binds IRF9.
103609769 [IGH] group binds C1QA group (C1QA, C1QB, C1QC, C1R, C1S).
C1QA group activates C2 and C4A.
CFB activates C3.
C3 activates C3AR1.
C5 activates C5 group (C5, C6, C7, C8A, C8B, C8G) and 103609598 [C5AR1]/103583189 [C5AR1].
103609598 [C5AR1]/103583189 [C5AR1] indirectly activates VWF.
C6 group (C6, C7, C8A, C8B, C8G) activates C5 group.
MBL2/103583874 [MBL]/103605607 [MBL] activates MASP1/MASP2.
MASP1/MASP2 activates MASP1 and F2.
MASP1 activates CFD.
CFD activates C3.
F2 activates F13A1/F13B.

## Genes
TMPRSS2 (103589282): transmembrane protease serine 2 [K09633; EC 3.4.21.122]
103607293: angiotensin-converting enzyme 2-like [K09708; EC 3.4.17.23]
NRP1 (103606832): neuropilin-1 [K06724]
ACE (103589236): angiotensin-converting enzyme [K01283; EC 3.4.15.1]
MAS1 (103602344): proto-oncogene Mas [K04303]
AGTR1 (103597449): type-1 angiotensin II receptor [K04166]
CYBB (103593579): cytochrome b-245 heavy chain [K21421; EC 1.-.-.-]
NFKB1 (103597025): nuclear factor NF-kappa-B p105 subunit [K02580]
RELA (103595334): transcription factor p65 [K04735]
TNF (103592383): tumor necrosis factor [K03156]
IL6 (103585928): interleukin-6 [K05405]
IL1B (103595825): interleukin-1 beta [K04519]
IL12A (103605130): LOW QUALITY PROTEIN: interleukin-12 subunit alpha [K05406]
IL12B (103607235): interleukin-12 subunit beta [K05425]
MMP3 (103600379): stromelysin-1 [K01394; EC 3.4.24.17]
103610223: interstitial collagenase [K01388; EC 3.4.24.7]
103592069: C-C motif chemokine 2 [K14624]
103592070: C-C motif chemokine 2 [K14624]
CXCL8 (103591379): interleukin-8 [K10030]
ADAM17 (103610686): disintegrin and metalloproteinase domain-containing protein 17 [K06059; EC 3.4.24.86]
TNFRSF1A (103605365): tumor necrosis factor receptor superfamily member 1A [K03158]
NFKBIA (103591436): LOW QUALITY PROTEIN: NF-kappa-B inhibitor alpha [K04734]
NFKBIB (103591464): NF-kappa-B inhibitor beta [K02581]
HBEGF (103591797): proheparin-binding EGF-like growth factor [K08523]
EGFR (103595295): epidermal growth factor receptor [K04361; EC 2.7.10.1]
103604776: epidermal growth factor receptor-like [K04361; EC 2.7.10.1]
IL6R (103608410): interleukin-6 receptor subunit alpha [K05055]
IL6ST (103588371): interleukin-6 receptor subunit beta isoform X1 [K05060]
JAK1 (103591505): tyrosine-protein kinase JAK1 [K11217; EC 2.7.10.2]
TYK2 (103594750): non-receptor tyrosine-protein kinase TYK2 [K11219; EC 2.7.10.2]
103595356: signal transducer and activator of transcription 3 [K04692]
IL2 (103593609): interleukin-2 [K05429]
CSF3 (103598093): granulocyte colony-stimulating factor isoform X1 [K05423]
CSF2 (103590058): granulocyte-macrophage colony-stimulating factor [K05427]
CXCL10 (103586139): C-X-C motif chemokine 10 [K12671]
RPS2 (103597770): 40S ribosomal protein S2 [K02981]
RPS3 (103598408): 40S ribosomal protein S3 [K02985]
103609647: LOW QUALITY PROTEIN: 40S ribosomal protein S3a-like [K02984]
103589526: LOW QUALITY PROTEIN: 40S ribosomal protein S3a-like [K02984]
103606182: 40S ribosomal protein S3a-like [K02984]
RPS4X (103593589): 40S ribosomal protein S4, X isoform [K02987]
RPS5 (103590071): 40S ribosomal protein S5 [K02989]
103610692: LOW QUALITY PROTEIN: 40S ribosomal protein S6-like [K02991]
RPS6 (103600490): 40S ribosomal protein S6 isoform X1 [K02991]
103581274: LOW QUALITY PROTEIN: 40S ribosomal protein S7-like [K02993]
103581776: LOW QUALITY PROTEIN: 40S ribosomal protein S7-like [K02993]
RPS8 (103609679): 40S ribosomal protein S8 [K02995]
RPS9 (103606865): 40S ribosomal protein S9 [K02997]
RPS10 (103595166): 40S ribosomal protein S10 [K02947]
RPS11 (103592606): 40S ribosomal protein S11 [K02949]
RPS12 (103602546): 40S ribosomal protein S12 [K02951]
RPS13 (103590940): 40S ribosomal protein S13 [K02953]
RPS14 (103585035): 40S ribosomal protein S14 [K02955]
RPS15 (103608968): 40S ribosomal protein S15 [K02958]
RPS15A (103593261): 40S ribosomal protein S15a [K02957]
RPS16 (103598196): 40S ribosomal protein S16 [K02960]
RPS17 (103598776): 40S ribosomal protein S17 [K02962]
RPS18 (103597943): 40S ribosomal protein S18 [K02964]
103586088: 40S ribosomal protein S19 [K02966]
103586110: 40S ribosomal protein S19-like [K02966]
RPS20 (103605962): 40S ribosomal protein S20 [K02969]
RPS21 (103600266): 40S ribosomal protein S21 isoform X1 [K02971]
RPS23 (103595648): 40S ribosomal protein S23 [K02973]
103586953: 40S ribosomal protein S24-like isoform X1 [K02974]
RPS25 (103594653): 40S ribosomal protein S25 [K02975]
103596823: 40S ribosomal protein S26-like [K02976]
103583697: 40S ribosomal protein S26 [K02976]
103592047: 40S ribosomal protein S26-like [K02976]
RPS26 (103593996): 40S ribosomal protein S26 [K02976]
RPS27L (103605088): 40S ribosomal protein S27-like [K02978]
RPS27 (103586345): 40S ribosomal protein S27 [K02978]
RPS27A (103595441): ubiquitin-40S ribosomal protein S27a [K02977]
RPS29 (103586061): 40S ribosomal protein S29 [K02980]
FAU (103596371): ubiquitin-like protein fubi and ribosomal protein S30 [K02983]
RPSA (103596010): 40S ribosomal protein SA [K02998]
RPL3L (103597750): 60S ribosomal protein L3-like [K02925]
RPL3 (103600469): 60S ribosomal protein L3 [K02925]
RPL4 (103596131): 60S ribosomal protein L4 [K02930]
RPL5 (103596656): 60S ribosomal protein L5 [K02932]
103596657: 60S ribosomal protein L5 [K02932]
103591710: 60S ribosomal protein L5-like [K02932]
RPL6 (103593267): 60S ribosomal protein L6 isoform X1 [K02934]
RPL7 (103595562): 60S ribosomal protein L7 [K02937]
RPL7A (103596901): 60S ribosomal protein L7a [K02936]
RPL8 (103589689): 60S ribosomal protein L8 [K02938]
RPL9 (103598071): 60S ribosomal protein L9 [K02940]
103582797: 60S ribosomal protein L10-like [K02866]
RPL10 (103582894): 60S ribosomal protein L10 [K02866]
RPL10A (103601297): 60S ribosomal protein L10a [K02865]
RPL11 (103590638): 60S ribosomal protein L11 isoform X1 [K02868]
103604965: 60S ribosomal protein L11-like [K02868]
RPL13 (103581769): 60S ribosomal protein L13 [K02873]
103605835: putative 60S ribosomal protein L13a protein RPL13AP3 [K02872]
RPL13A (103592607): 60S ribosomal protein L13a isoform X1 [K02872]
RPL14 (103607435): 60S ribosomal protein L14 [K02875]
103602890: 60S ribosomal protein L15 [K02877]
RPL15 (103597310): 60S ribosomal protein L15 [K02877]
RPL17 (103603529): LOW QUALITY PROTEIN: 60S ribosomal protein L17 [K02880]
103607834: 60S ribosomal protein L17 [K02880]
RPL18 (103587742): 60S ribosomal protein L18 [K02883]
RPL18A (103593676): 60S ribosomal protein L18a [K02882]
RPL19 (103591193): 60S ribosomal protein L19 [K02885]
RPL21 (103603189): 60S ribosomal protein L21 [K02889]
103584233: 60S ribosomal protein L21 [K02889]
RPL22L1 (103603567): 60S ribosomal protein L22-like 1 isoform X1 [K02891]
103585901: 60S ribosomal protein L22 [K02891]
103585907: 60S ribosomal protein L22-like [K02891]
RPL23 (103602314): 60S ribosomal protein L23 [K02894]
103610587: 60S ribosomal protein L23a-like [K02893]
RPL23A (103598602): 60S ribosomal protein L23a [K02893]
103584933: probable ribosome biogenesis protein RLP24 [K02896]
RPL24 (103585682): 60S ribosomal protein L24 [K02896]
RSL24D1 (103600037): probable ribosome biogenesis protein RLP24 [K02896]
103595095: 60S ribosomal protein L26-like [K02898]
RPL26 (103597857): 60S ribosomal protein L26 [K02898]
103600803: 60S ribosomal protein L26-like [K02898]
103608629: 60S ribosomal protein L26-like 1 isoform X1 [K02898]
RPL27 (103589861): 60S ribosomal protein L27 [K02901]
103603383: 60S ribosomal protein L27a [K02900]
RPL27A (103586495): 60S ribosomal protein L27a [K02900]
103583244: 60S ribosomal protein L28 [K02903]
RPL28 (103606738): 60S ribosomal protein L28 [K02903]
103606478: 60S ribosomal protein L29-like [K02905]
RPL29 (103600713): 60S ribosomal protein L29 [K02905]
RPL30 (103592472): 60S ribosomal protein L30 [K02908]
RPL31 (103609033): 60S ribosomal protein L31 [K02910]
RPL32 (103602611): 60S ribosomal protein L32 [K02912]
RPL34 (103593720): 60S ribosomal protein L34 [K02915]
RPL35 (103595272): 60S ribosomal protein L35 [K02918]
103582975: 60S ribosomal protein L35a [K02917]
RPL35A (103588880): 60S ribosomal protein L35a isoform X1 [K02917]
RPL36 (103590754): 60S ribosomal protein L36 [K02920]
RPL37 (103585842): 60S ribosomal protein L37 [K02922]
103582851: putative 60S ribosomal protein L37a [K02921]
103599357: putative 60S ribosomal protein L37a [K02921]
RPL37A (103599558): 60S ribosomal protein L37a [K02921]
RPL38 (103601917): 60S ribosomal protein L38 [K02923]
UBA52 (103606030): ubiquitin-60S ribosomal protein L40 [K02927]
103601437: 60S ribosomal protein L36a-like [K02929]
103608727: 60S ribosomal protein L36a-like [K02929]
103590026: 60S ribosomal protein L36a-like [K02929]
103584970: 60S ribosomal protein L36a-like [K02929]
RPL36AL (103586058): 60S ribosomal protein L36a-like [K02929]
RPL36A (103600400): 60S ribosomal protein L36a [K02929]
103608202: 60S ribosomal protein L36a-like [K02929]
RPLP0 (103599797): 60S acidic ribosomal protein P0 [K02941]
103582355: 60S acidic ribosomal protein P1-like [K02942]
103589778: 60S acidic ribosomal protein P1-like [K02942]
103603928: LOW QUALITY PROTEIN: 60S acidic ribosomal protein P1-like [K02942]
103598257: 60S acidic ribosomal protein P1-like [K02942]
RPLP2 (103604004): 60S acidic ribosomal protein P2 [K02943]
103609769: immunoglobulin heavy chain [K06856]
103583500: immunoglobulin heavy chain [K06856]
103606671: immunoglobulin heavy chain [K06856]
103607357: immunoglobulin heavy chain [K06856]
FCGR2A (103582477): low affinity immunoglobulin gamma Fc region receptor II-a [K06472]
SYK (103585244): tyrosine-protein kinase SYK [K05855; EC 2.7.10.2]
PIK3CD (103586572): phosphatidylinositol 4,5-bisphosphate 3-kinase catalytic subunit delta isoform isoform X1 [K00922; EC 2.7.1.153]
PIK3CA (103586784): phosphatidylinositol 4,5-bisphosphate 3-kinase catalytic subunit alpha isoform [K00922; EC 2.7.1.153]
PIK3CB (103587883): phosphatidylinositol 4,5-bisphosphate 3-kinase catalytic subunit beta isoform [K00922; EC 2.7.1.153]
PIK3R3 (103585463): LOW QUALITY PROTEIN: phosphatidylinositol 3-kinase regulatory subunit gamma [K02649]
PIK3R2 (103593683): phosphatidylinositol 3-kinase regulatory subunit beta [K02649]
PIK3R1 (103608454): phosphatidylinositol 3-kinase regulatory subunit alpha isoform X1 [K02649]
PLCG1 (103606318): 1-phosphatidylinositol 4,5-bisphosphate phosphodiesterase gamma-1 isoform X1 [K01116; EC 3.1.4.11]
PLCG2 (103591521): 1-phosphatidylinositol 4,5-bisphosphate phosphodiesterase gamma-2 [K05859; EC 3.1.4.11]
PRKCA (103599847): protein kinase C alpha type [K02677; EC 2.7.11.13]
PRKCB (103592574): protein kinase C beta type isoform X1 [K19662; EC 2.7.11.13]
103583388: protein kinase C gamma type [K19663; EC 2.7.11.13]
PRKCG (103599669): protein kinase C gamma type [K19663; EC 2.7.11.13]
MAPK1 (103592192): mitogen-activated protein kinase 1 [K04371; EC 2.7.11.24]
MAPK3 (103600324): mitogen-activated protein kinase 3 [K04371; EC 2.7.11.24]
MAPK13 (103607428): mitogen-activated protein kinase 13 isoform X1 [K04441; EC 2.7.11.24]
MAPK14 (103607442): mitogen-activated protein kinase 14 isoform X1 [K04441; EC 2.7.11.24]
MAPK12 (103587477): mitogen-activated protein kinase 12 isoform X1 [K04441; EC 2.7.11.24]
MAPK11 (103587478): mitogen-activated protein kinase 11 isoform X1 [K04441; EC 2.7.11.24]
TLR4 (103602848): toll-like receptor 4 isoform X1 [K10160]
MYD88 (103602129): myeloid differentiation primary response protein MyD88 [K04729]
TLR7 (103589376): toll-like receptor 7 [K05404]
TLR8 (103589386): toll-like receptor 8 [K10170]
IRAK4 (103595699): interleukin-1 receptor-associated kinase 4 [K04733; EC 2.7.11.1]
IRAK1 (103595100): interleukin-1 receptor-associated kinase 1 [K04730; EC 2.7.11.1]
TRAF6 (103601167): TNF receptor-associated factor 6 [K03175; EC 2.3.2.27]
MAP3K7 (103599396): mitogen-activated protein kinase kinase kinase 7 isoform X1 [K04427; EC 2.7.11.25]
TAB2 (103593058): TGF-beta-activated kinase 1 and MAP3K7-binding protein 2 [K04404]
103582610: mitogen-activated protein kinase 9-like isoform X1 [K04440; EC 2.7.11.24]
103603521: mitogen-activated protein kinase 10 [K04440; EC 2.7.11.24]
MAPK8 (103585627): mitogen-activated protein kinase 8 [K04440; EC 2.7.11.24]
MAPK9 (103606635): mitogen-activated protein kinase 9 isoform X1 [K04440; EC 2.7.11.24]
FOS (103605891): proto-oncogene c-Fos [K04379]
JUN (103592390): transcription factor AP-1 [K04448]
CHUK (103588798): inhibitor of nuclear factor kappa-B kinase subunit alpha [K04467; EC 2.7.11.10]
IKBKB (103589266): inhibitor of nuclear factor kappa-B kinase subunit beta [K07209; EC 2.7.11.10]
IKBKG (103604367): NF-kappa-B essential modulator [K07210]
NLRP3 (103596353): NACHT, LRR and PYD domains-containing protein 3 isoform X1 [K12800]
CASP1 (103595946): caspase-1 [K01370; EC 3.4.22.36]
TLR3 (103581831): toll-like receptor 3 [K05401]
RIGI (103603408): probable ATP-dependent RNA helicase DDX58 [K12646; EC 5.6.2.6]
ISG15 (103588088): ubiquitin-like protein ISG15 [K12159]
IFIH1 (103598330): interferon-induced helicase C domain-containing protein 1 [K12647; EC 5.6.2.6]
MAVS (103604445): mitochondrial antiviral-signaling protein [K12648]
TRAF3 (103609553): TNF receptor-associated factor 3 [K03174]
IKBKE (103590768): inhibitor of nuclear factor kappa-B kinase subunit epsilon isoform X1 [K07211; EC 2.7.11.10]
TBK1 (103590122): serine/threonine-protein kinase TBK1 [K05410; EC 2.7.11.10]
IRF3 (103592597): interferon regulatory factor 3 [K05411]
CGAS (103595481): cyclic GMP-AMP synthase [K17834; EC 2.7.7.86]
103584100: stimulator of interferon genes protein-like [K12654]
STING1 (103587190): stimulator of interferon genes protein [K12654]
103598039: interferon alpha [K05414]
103598040: interferon alpha [K05414]
103598043: interferon alpha [K05414]
103598044: interferon alpha [K05414]
103609847: interferon beta [K05415]
103609850: interferon beta [K05415]
103584029: interferon beta [K05415]
IFNAR1 (103585996): interferon alpha/beta receptor 1 isoform X1 [K05130]
IFNAR2 (103585997): interferon alpha/beta receptor 2 [K05131]
STAT1 (103588074): signal transducer and activator of transcription 1-alpha/beta [K11220]
STAT2 (103594016): signal transducer and activator of transcription 2 [K11221]
IRF9 (103590163): interferon regulatory factor 9 [K04693]
ADAR (103608124): double-stranded RNA-specific adenosine deaminase isoform X1 [K12968; EC 3.5.4.37]
OAS1 (103610717): 2'-5'-oligoadenylate synthase 1 [K14216; EC 2.7.7.84]
OAS3 (103607702): 2'-5'-oligoadenylate synthase 3 [K14216; EC 2.7.7.84]
OAS2 (103607703): 2'-5'-oligoadenylate synthase 2 [K14216; EC 2.7.7.84]
MX2 (103589279): interferon-induced GTP-binding protein Mx2 [K14754]
MX1 (103589281): interferon-induced GTP-binding protein Mx1 [K14754]
EIF2AK2 (103605127): interferon-induced, double-stranded RNA-activated protein kinase [K16195; EC 2.7.11.1]
103609598: C5a anaphylatoxin chemotactic receptor 1-like [K04010]
103583189: C5a anaphylatoxin chemotactic receptor 1-like [K04010]
C3AR1 (103584149): C3a anaphylatoxin chemotactic receptor [K04009]
C3 (103599528): complement C3 [K03990]
CFB (103592350): complement factor B [K01335; EC 3.4.21.47]
CFD (103607668): complement factor D [K01334; EC 3.4.21.46]
C5 (103591011): complement C5 [K03994]
C6 (103597654): complement component C6 [K03995]
C7 (103600071): complement component C7 [K03996]
C8A (103603589): LOW QUALITY PROTEIN: complement component C8 alpha chain [K03997]
C8B (103603579): LOW QUALITY PROTEIN: complement component C8 beta chain [K03998]
C8G (103610990): LOW QUALITY PROTEIN: complement component C8 gamma chain [K03999]
VWF (103600077): von Willebrand factor [K03900]
C1QA (103590492): complement C1q subcomponent subunit A [K03986]
C1QB (103590523): complement C1q subcomponent subunit B [K03987]
C1QC (103590497): complement C1q subcomponent subunit C [K03988]
C1R (103595775): complement C1r subcomponent [K01330; EC 3.4.21.41]
C1S (103595776): complement C1s subcomponent [K01331; EC 3.4.21.42]
C2 (103592349): complement C2 [K01332; EC 3.4.21.43]
C4A (103592343): complement C4-A isoform X1 [K03989]
103583874: mannose-binding lectin [K03991]
MBL2 (103597281): mannose-binding protein C [K03991]
103605607: mannose-binding lectin [K03991]
MASP1 (103606680): mannan-binding lectin serine protease 1 [K03992; EC 3.4.21.-]
MASP2 (103599995): mannan-binding lectin serine protease 2 [K03993; EC 3.4.21.104]
F2 (103603381): prothrombin [K01313; EC 3.4.21.5]
F13A1 (103588297): coagulation factor XIII A chain [K03917; EC 2.3.2.13]
F13B (103607430): coagulation factor XIII B chain [K03906]
FGA (103592061): fibrinogen alpha chain [K03903]
FGB (103592060): fibrinogen beta chain [K03904]
FGG (103592062): fibrinogen gamma chain isoform X1 [K03905]

## Compounds on the reference map, across all species
Hydrogen peroxide; RNA; Diacylglycerol; Fibrin; Nitric oxide; Superoxide; Angiotensin I; Angiotensin II; Angiotensin (1-7); Cyclic GMP-AMP

Name of this pathway: Coronavirus disease - COVID-19 - Galeopterus variegatus (Sunda flying lemur)
KEGG pathway gvr05171
Class: Human Diseases > Infectious disease: viral

Coronavirus disease of 2019 (COVID-19) is a highly contagious respiratory infection that is caused by the severe acute respiratory syndrome coronavirus 2 (SARS-CoV-2). SARS-CoV-2 infects alveolar epithelial cells [mainly alveolar epithelial type 2 (AEC2) cells] through the angiotensin-converting enzyme 2 (ACE2) receptor. Upon the occupancy of ACE2 by SARS-CoV-2, the increased serum level of free Angiotensin II (Ang II) due to a reduction of ACE2-mediated degradation promotes activation of the NF-kappa B pathway via Ang II type 1 receptor (AT1R), followed by  interleukin-6 (IL-6) production. SARS-CoV-2 also activates the innate immune system; macrophage stimulation triggers the overproduction of pro-inflammatory cytokines, including IL-6, and the "cytokine storm", which results in systemic inflammatory response syndrome and multiple organ failure. The combined effects of complement activation, dysregulated neutrophilia, endothelial injury, and hypercoagulability appear to be intertwined to drive the severe features of COVID-19.

## Related pathways
mRNA surveillance pathway; Endocytosis; Vascular smooth muscle contraction; Complement and coagulation cascades; Platelet activation; Neutrophil extracellular trap formation; Renin-angiotensin system; Toll-like receptor signaling pathway; NOD-like receptor signaling pathway; RIG-I-like receptor signaling pathway; Cytosolic DNA-sensing pathway; JAK-STAT signaling pathway; Natural killer cell mediated cytotoxicity; Fc gamma R-mediated phagocytosis; TNF signaling pathway; Leukocyte transendothelial migration
